Organism: Oryza sativa Japonica Group

Ligands in cell-cell communication lists:
- ARF (ADP-ribosylation factor 2): listed by PlantPhoneDB; from orthologs
- C7IXQ3: listed by PlantPhoneDB; from orthologs
- C7J9G0: listed by PlantPhoneDB; from orthologs
- C7J9K5: listed by PlantPhoneDB; from orthologs
- GPA1 (Guanine nucleotide-binding protein alpha-1 subunit): listed by PlantPhoneDB; from orthologs
- GSTF1 (Probable glutathione S-transferase GSTF1): listed by PlantPhoneDB; from orthologs
- GSTF2 (Probable glutathione S-transferase GSTF2): listed by PlantPhoneDB; from orthologs
- HSP81-1 (Heat shock protein 81-1): listed by PlantPhoneDB; from orthologs
- HSP81-2 (Heat shock protein 81-2): listed by PlantPhoneDB; from orthologs
- HSP81-3 (Heat shock protein 81-3): listed by PlantPhoneDB; from orthologs
- Os01g0110800: listed by PlantPhoneDB; from orthologs
- Os01g0158600: listed by PlantPhoneDB; from orthologs
- Os01g0160200: listed by PlantPhoneDB; from orthologs
- Os01g0163000: listed by PlantPhoneDB; from orthologs
- Os01g0265100: listed by PlantPhoneDB; from orthologs
- Os01g0369700: listed by PlantPhoneDB; from orthologs
- Os01g0370200: listed by PlantPhoneDB; from orthologs
- Os01g0371500: listed by PlantPhoneDB; from orthologs
- Os01g0372400: listed by PlantPhoneDB; from orthologs
- Os01g0374000: listed by PlantPhoneDB; from orthologs
- Os01g0729400: listed by PlantPhoneDB; from orthologs
- Os01g0801500: listed by PlantPhoneDB; from orthologs
- Os01g0813400 (ADP-ribosylation factor 1): listed by PlantPhoneDB; from orthologs
- Os02g0153200: listed by PlantPhoneDB; from orthologs
- Os02g0153400: listed by PlantPhoneDB; from orthologs
- Os02g0153700: listed by PlantPhoneDB; from orthologs
- Os02g0153900: listed by PlantPhoneDB; from orthologs
- Os02g0154200: listed by PlantPhoneDB; from orthologs
- Os03g0135300: listed by PlantPhoneDB; from orthologs
- Os04g0349700: listed by PlantPhoneDB; from orthologs
- Os04g0480500: listed by PlantPhoneDB; from orthologs
- Os04g0649900: listed by PlantPhoneDB; from orthologs
- Os05g0104200: listed by PlantPhoneDB; from orthologs
- Os05g0104700: listed by PlantPhoneDB; from orthologs
- Os05g0495900: listed by PlantPhoneDB; from orthologs
- Os06g0687600: listed by PlantPhoneDB; from orthologs
- Os06g0716700: listed by PlantPhoneDB; from orthologs
- Os08g0425700: listed by PlantPhoneDB; from orthologs
- Os08g0505900: listed by PlantPhoneDB; from orthologs
- Os09g0394900: listed by PlantPhoneDB; from orthologs
- Os09g0482200: listed by PlantPhoneDB; from orthologs
- Os12g0211500: listed by PlantPhoneDB; from orthologs
- Os12g0222900: listed by PlantPhoneDB; from orthologs
- Q0D9G9: listed by PlantPhoneDB; from orthologs
- Q0DLF8: listed by PlantPhoneDB; from orthologs
- Q0E3R7: listed by PlantPhoneDB; from orthologs
- Q0JQH1: listed by PlantPhoneDB; from orthologs
- Q0JQY4: listed by PlantPhoneDB; from orthologs
- Q2QVT8: listed by PlantPhoneDB; from orthologs
- Q5VR20: listed by PlantPhoneDB; from orthologs
- Q5Z664: listed by PlantPhoneDB; from orthologs
- Q5Z675: listed by PlantPhoneDB; from orthologs
- Q5ZCM3: listed by PlantPhoneDB; from orthologs
- Q5ZEK5: listed by PlantPhoneDB; from orthologs
- Q653X6: listed by PlantPhoneDB; from orthologs
- Q66RK3: listed by PlantPhoneDB; from orthologs
- Q67IT1: listed by PlantPhoneDB; from orthologs
- Q67IT6: listed by PlantPhoneDB; from orthologs
- Q67IT8: listed by PlantPhoneDB; from orthologs
- Q67IT9: listed by PlantPhoneDB; from orthologs
- Q6ET42: listed by PlantPhoneDB; from orthologs
- Q6H7T6: listed by PlantPhoneDB; from orthologs
- Q6I5I5: listed by PlantPhoneDB; from orthologs
- Q75K58: listed by PlantPhoneDB; from orthologs
- Q75M20: listed by PlantPhoneDB; from orthologs
- Q7XKS4: listed by PlantPhoneDB; from orthologs
- Q8LJN7: listed by PlantPhoneDB; from orthologs
- Q8S5X7: listed by PlantPhoneDB; from orthologs
- Q9AS53: listed by PlantPhoneDB; from orthologs
- Q9LGK8: listed by PlantPhoneDB; from orthologs
- Q9LGL4: listed by PlantPhoneDB; from orthologs
- Q9LGN1: listed by PlantPhoneDB; from orthologs
- RPS27AA (Ubiquitin-ribosomal protein eS31z fusion protein): listed by PlantPhoneDB; from orthologs
- RPS27AB (Ubiquitin-ribosomal protein eS31y fusion protein): listed by PlantPhoneDB; from orthologs
- Ub-CEP52-1 (Ubiquitin-ribosomal protein eL40z fusion protein): listed by PlantPhoneDB; from orthologs
- Ub-CEP52-2 (Ubiquitin-ribosomal protein eL40y fusion protein): listed by PlantPhoneDB; from orthologs

Receptor: Q5Z8U0